# Bacterial secretion system - Pantoea ananatis PA13
KEGG pathway paq03070
Organism: Pantoea ananatis PA13 (Prokaryotes > Bacteria > Enterobacteria > Pantoea)
Derived from the reference map by orthology, which does not show that the pathway is active here.
Class: Environmental Information Processing > Membrane transport

## Genes
- PAGR_g0705: outer membrane protein TolC [K12340]
- PAGR_g3240: protein-export membrane protein SecD [K03072]
- PAGR_g3239: protein-export membrane protein SecF [K03074]
- PAGR_g4068: preprotein translocase SecE subunit [K03073]
- PAGR_g3724: preprotein translocase subunit SecG [K03075]
- PAGR_g0431: Preprotein translocase subunit SecY [K03076]
- PAGR_g3241: preprotein translocase subunit YajC [K03210]
- PAGR_g4183: preprotein translocase subunit YidC [K03217]
- PAGR_g3471: preprotein translocase subunit SecA [K03070; EC 7.4.2.8]
- PAGR_g3472: SSecA regulator SecMecretion monitor SecM [K13301]
- PAGR_g0309: cell division protein FtsY [K03110]
- PAGR_g0154: protein-export protein SecB [K03071]
- PAGR_g1011: signal recognition particle protein Ffh [K03106; EC 3.6.5.4]
- PAGR_g4085: Sec-independent protein translocase protein TatA [K03116]
- PAGR_g4084: Sec-independent protein translocase protein TatB [K03117]
- PAGR_g4083: Sec-independent protein translocase protein TatC [K03118]
- PAGR_g3041: Sec-independent protein translocase TatE [K03425]
- PAGR_g1676: putative type VI secretion system effector protein VgrG [K11904]
- PAGR_g1684: putative type VI secretion system effector protein VgrG [K11904]
- PAGR_g1583: hemolysin co-regulated protein Hcp1 [K11903]
- PAGR_g1584: hemolysin co-regulated protein Hcp1 [K11903]
- PAGR_g1664: type VI secretion system effector protein hcp [K11903]
- PAGR_g3636: putative type VI secretion system, effector protein Hcp [K11903]
- PAGR_g1656: type VI secretion system protein VasD [K11906]
- PAGR_g1659: type VI secretion system protein IcmF [K11891]
- PAGR_g2452: type VI secretion system protein IcmF [K11891]
- PAGR_g1658: type VI secretion system protein ImpK [K11892]
- PAGR_g2451: type VI secretion system protein ImpK [K11892]
- PAGR_g1674: type VI secretion system protein VasG [K11907]
- PAGR_g0409: type 4 prepilin-like proteins leader peptide processing enzyme TapD
